A KEGG organism pathway
Organism: Superficieibacter sp. HKU1 (Prokaryotes > Bacteria > Enterobacteria > Superficieibacter)
Genes are placed on KEGG's reference pathway by orthology. The organism may not use every step.

## Interactions and regulation (reference wiring, genes placed by orthology)
- Orthophosphate is linked to phoR (relation type not given).
- phoR activates phoB by phosphorylation.
- Magnesium cation is linked to phoQ (relation type not given).
- phoQ activates phoP by phosphorylation.
- phoP induces expression of P0H77_20840 [phoN]/P0H77_22690 [phoN].
- Polymyxin B is linked to phoQ (relation type not given).
- Potassium cation is linked to envZ (relation type not given).
- envZ activates ompR by phosphorylation.
- ompR induces expression of P0H77_14620 [ompC] and ompF.
- rstB activates rstA by phosphorylation.
- cpxA activates cpxR by phosphorylation.
- cpxR induces expression of degP and mzrA.
- mzrA activates envZ.
- creC activates creB by phosphorylation.
- D-Glucose is linked to the complex of rcsC + rcsF (relation type not given).
- The complex of rcsC + rcsF activates rcsD by phosphorylation.
- rcsD activates the complex of rcsA + rcsB by phosphorylation.
- sdiA activates uvrY.
- csrA induces expression of barA.
- barA activates uvrY by phosphorylation.
- Fe3+ is linked to pmrB (relation type not given).
- pmrB activates pmrA by phosphorylation.
- Copper is linked to pcoS/silS (relation type not given).
- pcoS/silS activates pcoR/silR by phosphorylation.
- pcoR/silR induces expression of silC/P0H77_07245 [cusC], cusF/P0H77_07240 [cusF], silB/P0H77_07250 [cusB] and silA/P0H77_07255 [cusA].
- baeS activates baeR by phosphorylation.
- baeR induces expression of P0H77_13985 [mdtD] and acrD.
- baeR represses expression of P0H77_13970 [mdtA], P0H77_13975 [mdtB] and mdtC.
- L-Noradrenaline/L-Adrenaline activates qseC.
- qseC activates qseB by phosphorylation.
- qseB induces expression of P0H77_13310 [fliC], P0H77_13305 [fliA], motA, flhD and flhC.
- Potassium cation activates kdpD.
- kdpD activates kdpE by phosphorylation.
- kdpE induces expression of kdpA, kdpB, kdpC and kdpF.
- Ubiquinone/Menaquinone/2-Demethylmenaquinone inhibits arcB.
- arcB activates arcA by phosphorylation.
- glnD activates glnB.
- glnB activates glnL.
- glnL activates glnG by phosphorylation.
- glnG induces expression of glnA.
- Nitrogen is linked to glnL (relation type not given).
- L-Noradrenaline/L-Adrenaline is linked to qseC (relation type not given).
- qseC indirectly activates qseE.
- qseE activates the complex of glrR + rpoN by phosphorylation.
- The complex of cheA + tsr group (tsr, tar, tap, P0H77_19460 [aer], P0H77_02945 [tsr], P0H77_11240 [tsr], P0H77_10890 [tar], P0H77_10725 [trg], P0H77_12240 [mcp], P0H77_18890 [mcp], P0H77_19790 [mcp]) + cheW activates cheY, P0H77_13040 [cheB] and P0H77_14750 [cheV] by phosphorylation.
- P0H77_13040 [cheB] inhibits tsr group by demethylation.
- cheR activates tsr group by methylation.
- Citrate is linked to P0H77_04815 [dpiB] (relation type not given).
- P0H77_04815 [dpiB] activates P0H77_04810 [dpiA] by phosphorylation.
- P0H77_04810 [dpiA] induces expression of citC, citD, citE, citF, citX and citG.
- Pyruvate activates P0H77_14260 [btsS].
- P0H77_14260 [btsS] activates btsR by phosphorylation.
- btsR induces expression of P0H77_03510 [btsT].
- Pyruvate activates P0H77_15240 [pyrS].
- P0H77_15240 [pyrS] activates P0H77_15245 [pyrR] by phosphorylation.
- P0H77_15245 [pyrR] induces expression of P0H77_01275 [oxlT].
- flgM inhibits P0H77_13305 [fliA].

## Genes
- phoR (P0H77_05845): phosphate regulon sensor histidine kinase PhoR [K07636; EC 2.7.13.3]
- phoB (P0H77_05840): phosphate response regulator transcription factor PhoB [K07657]
- pstS (P0H77_23075): phosphate ABC transporter substrate-binding protein PstS [K02040]
- phoQ (P0H77_09625): two-component system sensor histidine kinase PhoQ [K07637; EC 2.7.13.3]
- phoP (P0H77_09630): two-component system response regulator PhoP [K07660]
- P0H77_20840: phosphatase PAP2 family protein [K09474; EC 3.1.3.2]
- P0H77_22690: phosphatase PAP2 family protein [K09474; EC 3.1.3.2]
- envZ (P0H77_01985): two-component system sensor histidine kinase EnvZ [K07638; EC 2.7.13.3]
- ompR (P0H77_01980): two-component system response regulator OmpR [K07659]
- P0H77_14620: porin OmpC [K09475]
- ompF (P0H77_08750): porin OmpF [K09476]
- cpxA (P0H77_22385): envelope stress sensor histidine kinase CpxA [K07640; EC 2.7.13.3]
- cpxR (P0H77_22380): envelope stress response regulator transcription factor CpxR [K07662]
- mzrA (P0H77_19580): EnvZ/OmpR regulon moderator MzrA [K25864]
- rstB (P0H77_11575): two-component system sensor histidine kinase RstB [K07639; EC 2.7.13.3]
- rstA (P0H77_11570): two-component system response regulator RstA [K07661]
- degP (P0H77_05010): serine endoprotease DegP [K04771; EC 3.4.21.107]
- creC (P0H77_04065): two-component system sensor histidine kinase CreC [K07641; EC 2.7.13.3]
- creB (P0H77_04060): two-component system response regulator CreB [K07663]
- baeS (P0H77_13990): two-component system sensor histidine kinase BaeS [K07642; EC 2.7.13.3]
- baeR (P0H77_13995): two-component system response regulator BaeR [K07664]
- P0H77_13970: MdtA/MuxA family multidrug efflux RND transporter periplasmic adaptor subunit [K07799]
- P0H77_13975: MdtB/MuxB family multidrug efflux RND transporter permease subunit [K07788]
- mdtC (P0H77_13980): multidrug efflux RND transporter permease subunit MdtC [K07789]
- P0H77_13985: MFS transporter [K18326]
- acrD (P0H77_15480): multidrug efflux RND transporter permease AcrD [K18324]
- pmrB (P0H77_07970): two-component system sensor histidine kinase PmrB [K07643; EC 2.7.13.3]
- pmrA (P0H77_07975): two-component system response regulator PmrA [K07771]
- pcoS (P0H77_18220): copper resistance membrane spanning protein PcoS [K07644; EC 2.7.13.3]
- silS (P0H77_18300): copper/silver sensor histidine kinase SilS [K07644; EC 2.7.13.3]
- pcoR (P0H77_18225): copper response regulator transcription factor PcoR [K07665]
- silR (P0H77_18295): copper/silver response regulator transcription factor SilR [K07665]
- P0H77_07245: TolC family protein [K07796]
- silC (P0H77_18290): Cu(+)/Ag(+) efflux RND transporter outer membrane channel SilC [K07796]
- P0H77_07240: copper-binding protein [K07810]
- cusF (P0H77_18285): cation efflux system protein CusF [K07810]
- P0H77_07250: efflux RND transporter periplasmic adaptor subunit [K07798]
- silB (P0H77_18280): Cu(+)/Ag(+) efflux RND transporter periplasmic adaptor subunit SilB [K07798]
- P0H77_07255: efflux RND transporter permease subunit [K07787]
- silA (P0H77_18275): Cu(+)/Ag(+) efflux RND transporter permease subunit SilA [K07787]
- qseC (P0H77_18995): quorum sensing histidine kinase QseC [K07645; EC 2.7.13.3]
- qseB (P0H77_18990): quorum sensing response regulator transcription factor QseB [K07666]
- flhD (P0H77_13110): flagellar transcriptional regulator FlhD [K02403]
- flhC (P0H77_13105): flagellar transcriptional regulator FlhC [K02402]
- P0H77_13310: flagellin [K02406]
- P0H77_13305: RNA polymerase sigma factor FliA [K02405]
- motA (P0H77_13100): flagellar motor stator protein MotA [K02556]
- kdpD (P0H77_07555): two-component system sensor histidine kinase KdpD [K07646; EC 2.7.13.3]
- kdpE (P0H77_07550): two-component system response regulator KdpE [K07667]
- kdpA (P0H77_07570): potassium-transporting ATPase subunit KdpA [K01546]
- kdpB (P0H77_07565): potassium-transporting ATPase subunit KdpB [K01547; EC 7.2.2.6]
- kdpC (P0H77_07560): potassium-transporting ATPase subunit KdpC [K01548]
- kdpF (P0H77_07575): K(+)-transporting ATPase subunit F [K01545]
- arcB (P0H77_20300): aerobic respiration two-component sensor histidine kinase ArcB [K07648; EC 2.7.13.3]
- arcA (P0H77_04075): two-component system response regulator ArcA [K07773]
- dnaA (P0H77_00005): chromosomal replication initiator protein DnaA [K02313]
- P0H77_07035: TonB-dependent siderophore receptor [K19611]
- P0H77_19780: TonB-dependent siderophore receptor [K19611]
- P0H77_04815: sensor histidine kinase [K07700; EC 2.7.13.3]
- P0H77_04810: response regulator [K07702]
- citC (P0H77_04830): [citrate (pro-3S)-lyase] ligase [K01910; EC 6.2.1.22]
- citD (P0H77_04835): citrate lyase acyl carrier protein [K01646]
- citE (P0H77_04840): citrate (pro-3S)-lyase subunit beta [K01644; EC 4.1.3.34]
- citF (P0H77_04845): citrate lyase subunit alpha [K01643; EC 2.8.3.10]
- citX (P0H77_04850): citrate lyase holo-[acyl-carrier protein] synthase [K05964; EC 2.7.7.61]
- citG (P0H77_04855): triphosphoribosyl-dephospho-CoA synthase CitG [K05966; EC 2.4.2.52]
- P0H77_13155: anaerobic C4-dicarboxylate transporter [K07792]
- P0H77_14260: sensor histidine kinase [K27882; EC 2.7.13.3]
- btsR (P0H77_14255): two-component system response regulator BtsR [K27883]
- P0H77_03510: carbon starvation CstA family protein [K23676]
- P0H77_15240: sensor histidine kinase [K27884; EC 2.7.13.3]
- P0H77_15245: LytTR family DNA-binding domain-containing protein [K27885]
- P0H77_01275: MFS transporter [K08177]
- narH (P0H77_12210): nitrate reductase subunit beta [K00371; EC 1.7.5.1, 1.7.99.-]
- narI (P0H77_12200): respiratory nitrate reductase subunit gamma [K00374; EC 1.7.5.1, 1.7.99.-]
- narJ (P0H77_12205): nitrate reductase molybdenum cofactor assembly chaperone [K00373]
- fdnG (P0H77_10970): formate dehydrogenase-N subunit alpha [K08348; EC 1.17.5.3]
- fdxH (P0H77_10975): formate dehydrogenase subunit beta [K08349]
- fdnI (P0H77_10980): formate dehydrogenase-N subunit gamma [K08350]
- frdA (P0H77_20705): fumarate reductase (quinol) flavoprotein subunit [K00244; EC 1.3.5.1]
- P0H77_20710: succinate dehydrogenase/fumarate reductase iron-sulfur subunit [K00245; EC 1.3.5.1]
- frdC (P0H77_20715): fumarate reductase subunit FrdC [K00246]
- frdD (P0H77_20720): fumarate reductase subunit FrdD [K00247]
- rcsF (P0H77_05190): Rcs stress response system protein RcsF [K06080]
- rcsC (P0H77_14635): two-component system sensor histidine kinase RcsC [K07677; EC 2.7.13.3]
- rcsD (P0H77_14625): phosphotransferase RcsD [K07676; EC 2.7.13.3]
- rcsA (P0H77_13430): transcriptional regulator RcsA [K07781]
- rcsB (P0H77_14630): response regulator transcription factor RcsB [K07687]
- barA (P0H77_17250): two-component sensor histidine kinase BarA [K07678; EC 2.7.13.3]
- uvrY (P0H77_13265): UvrY/SirA/GacA family response regulator transcription factor [K07689]
- sdiA (P0H77_13275): transcriptional regulator SdiA [K07782]
- csrA (P0H77_16755): carbon storage regulator CsrA [K03563]
- P0H77_13060: spore coat U domain-containing protein [K27078]
- P0H77_13075: spore coat U domain-containing protein [K27078]
- P0H77_13080: spore coat protein U domain-containing protein [K27078]
- P0H77_03320: fimbria/pilus periplasmic chaperone [K07346]
- P0H77_04215: fimbria/pilus periplasmic chaperone [K07346]
- P0H77_06370: fimbria/pilus periplasmic chaperone [K07346]
- P0H77_13070: molecular chaperone [K07346]
- P0H77_02155: outer membrane usher protein [K07347]
- P0H77_03315: fimbrial biogenesis usher protein [K07347]
- P0H77_04220: fimbrial biogenesis usher protein [K07347]
- P0H77_06365: fimbrial biogenesis outer membrane usher protein [K07347]
- P0H77_14130: fimbrial biogenesis outer membrane usher protein [K07347]
- glnD (P0H77_05040): bifunctional uridylyltransferase/uridylyl-removing protein GlnD [K00990; EC 2.7.7.59]
- glnB (P0H77_15940): nitrogen regulatory protein P-II [K04751]
- glnL (P0H77_22825): nitrogen regulation protein NR(II) [K07708; EC 2.7.13.3]
- glnG (P0H77_22830): nitrogen regulation protein NR(I) [K07712]
- glnA (P0H77_22820): glutamate--ammonia ligase [K01915; EC 6.3.1.2]
- P0H77_17540: acetyl-CoA C-acetyltransferase [K00626; EC 2.3.1.9]
- dctA (P0H77_01355): C4-dicarboxylate transporter DctC [K11103]
- rpoN (P0H77_20260): RNA polymerase factor sigma-54 [K03092]
- qseE (P0H77_15955): two component system sensor histidine kinase QseE/GlrK [K07711; EC 2.7.13.3]
- glrR (P0H77_15945): two-component system response regulator GlrR [K07715]
- hybO (P0H77_19055): hydrogenase 2 small subunit [K06282; EC 1.12.99.6]
- hybC (P0H77_19070): hydrogenase 2 large subunit [K06281; EC 1.12.99.6]
- cheR (P0H77_13045): protein-glutamate O-methyltransferase CheR [K00575; EC 2.1.1.80]
- P0H77_12240: methyl-accepting chemotaxis protein [K03406]
- P0H77_18890: methyl-accepting chemotaxis protein [K03406]
- P0H77_19790: PAS domain-containing methyl-accepting chemotaxis protein [K03406]
- P0H77_02945: methyl-accepting chemotaxis protein [K05874]
- tsr (P0H77_03515): methyl-accepting chemotaxis protein [K05874]
- P0H77_11240: methyl-accepting chemotaxis protein [K05874]
- P0H77_10890: methyl-accepting chemotaxis protein [K05875]
- tar (P0H77_13055): methyl-accepting chemotaxis protein II [K05875]
- P0H77_10725: methyl-accepting chemotaxis protein [K05876]
- tap (P0H77_13050): methyl-accepting chemotaxis protein IV [K05877]
- P0H77_19460: methyl-accepting chemotaxis protein [K03776]
- cheW (P0H77_13085): chemotaxis protein CheW [K03408]
- cheA (P0H77_13090): chemotaxis protein CheA [K03407; EC 2.7.13.3]
- cheY (P0H77_13035): chemotaxis response regulator CheY [K03413]
- P0H77_13040: chemotaxis response regulator protein-glutamate methylesterase [K03412; EC 3.1.1.61, 3.5.1.44]
- P0H77_14750: chemotaxis protein [K03415]
- dctP (P0H77_17880): TRAP transporter substrate-binding protein DctP [K11688]
- P0H77_07375: amino acid ABC transporter ATP-binding protein [K10004; EC 7.4.2.1]
- gltK (P0H77_07380): glutamate/aspartate ABC transporter permease GltK [K10002]
- gltJ (P0H77_07385): glutamate/aspartate ABC transporter permease GltJ [K10003]
- P0H77_07390: amino acid ABC transporter substrate-binding protein [K10001]
- crp (P0H77_02220): cAMP-activated global transcriptional regulator CRP [K10914]
- glsB (P0H77_11235): glutaminase B [K01425; EC 3.5.1.2]
- cydA (P0H77_07705): cytochrome ubiquinol oxidase subunit I [K00425; EC 7.1.1.7]
- P0H77_10810: cytochrome ubiquinol oxidase subunit I [K00425; EC 7.1.1.7]
- P0H77_17655: cytochrome ubiquinol oxidase subunit I [K00425; EC 7.1.1.7]
- cydB (P0H77_07710): cytochrome d ubiquinol oxidase subunit II [K00426; EC 7.1.1.7]
- cydB (P0H77_10805): cytochrome d ubiquinol oxidase subunit II [K00426; EC 7.1.1.7]
- P0H77_17660: cytochrome d ubiquinol oxidase subunit II [K00426; EC 7.1.1.7]
- cydX (P0H77_07715): cytochrome bd-I oxidase subunit CydX [K00424; EC 7.1.1.7]
- tolC (P0H77_19125): outer membrane channel protein TolC [K12340]
- P0H77_13910: polysaccharide export protein [K01991]
- P0H77_14205: polysaccharide export protein [K01991]
- wzb (P0H77_13905): low molecular weight protein-tyrosine-phosphatase Wzb [K25307; EC 3.1.3.48]
- P0H77_14200: protein tyrosine phosphatase [K25307; EC 3.1.3.48]
- wzc (P0H77_13900): tyrosine-protein kinase Wzc [K16692; EC 2.7.10.3]
- etk (P0H77_14195): tyrosine-protein kinase [K16692; EC 2.7.10.3]
- wecB (P0H77_21965): UDP-N-acetylglucosamine 2-epimerase (non-hydrolyzing) [K01791; EC 5.1.3.14]
- wecC (P0H77_21960): UDP-N-acetyl-D-mannosamine dehydrogenase [K02472; EC 1.1.1.336]
- P0H77_07915: putative acyl-CoA thioester hydrolase [K01051; EC 3.1.1.11]
- flgM (P0H77_09350): flagellar biosynthesis anti-sigma factor FlgM [K02398]

This pathway is Two-component system - Superficieibacter sp. HKU1.
KEGG pathway supe02020
Class: Environmental Information Processing > Signal transduction

Two-component signal transduction systems enable bacteria to sense, respond, and adapt to changes in their environment or in their intracellular state. Each two-component system consists of a sensor protein-histidine kinase (HK) and a response regulator (RR). In the prototypical two-component pathway, the sensor HK phosphorylates its own conserved His residue in response to a signal(s) in the environment. Subsequently, the phosphoryl group of HK is transferred onto a specific Asp residue on the RR. The activated RR can then effect changes in cellular physiology, often by regulating gene expression. Two-component pathways thus often enable cells to sense and respond to stimuli by inducing changes in transcription.
